Organism: Mus musculus (translated from human by orthology)
Evidence: text mining, prediction, high-throughput screens or automatic expansion of pathway diagrams; not curated as such by hand

Text-mined or predicted regulation:
1. Transcription factors without a cited paper, each regulates transcription of [this gene product]: Bach2, Lyl1, Znf318 [ReMap, DoRothEA confidence D]; E2f1, Ets1, Fos, Stat1 [PAZAR, DoRothEA confidence D]; Gata2 [ENCODE-proximal]; Tal1 [ENCODE-proximal, HOCOMOCO, PAZAR, DoRothEA confidence C]

Target: S100z
Identifier: B9EJL3